627089.4 (emmamglass/ProbioticsAndWomensHealth): Cysteine and methionine metabolism
Organism: Mycobacterium simulans
33 reactions and 37 genes.
The model file names no subsystems; reactions are grouped by the subsystem or pathway that their identifiers have in BiGG, VMH, KEGG or MetaCyc, so a group may be only a fragment of its pathway.
Gene identifiers with a prefix, such as mshg:MSG_01152, appear to be sequence matches in KEGG and can belong to other species.

1. 3-Mercaptopyruvate:cyanide sulfurtransferase (rxn02229_c), EC 2.8.1.2
   Sulfite + Mercaptopyruvate <=> Pyruvate + H2S2O3  (cytosol)
   Genes: mshg:MSG_01152 or rop:ROP_30000 or bri:FDF13_08965 or mfj:MFLOJ_42530 or mfj:MFLOJ_58600

2. L-Cystine L-Cysteine-Lyase (Deaminating) (rxn01735_c), EC 4.4.1.1, 4.4.1.8
   L-Cystine + H2O <=> Thiocysteine + NH3 + Pyruvate  (cytosol)
   Genes: mmi:MMAR_3453 or fia:NA23_01565

3. O3-Acetyl-L-serine acetate-lyase (adding hydrogen sulfide) (rxn02246_c), EC 2.5.1.47, 2.5.1.48
   H2S2O3 + O-Acetyl-L-serine <=> S-sulfocysteine + Acetate + H+  (cytosol)
   Genes: mbac:BN1209_0654

4. (R)-2-hydroxyacid:NAD+ oxidoreductase (rxn04934_c), EC 1.1.1.272, 1.1.1.337
   (2R)-3-Sulfolactate + NAD <=> NADH + H+ + 3-Sulfopyruvate  (cytosol)
   Genes: mhad:B586_07795

5. L-Cysteate:2-oxoglutarate aminotransferase (rxn33740_c), EC 2.6.1.1
   L-Cysteate + 2-Oxoglutarate <=> 3-Sulfopyruvate + L-Glutamate  (cytosol)
   Genes: dmr:Deima_3079

6. 3-Sulfino-L-Alanine:2-Oxoglutarate Aminotransferase (rxn33295_c), EC 2.6.1.1
   3-Sulfinoalanine + 2-Oxoglutarate <=> 3-Sulfinopyruvate + L-Glutamate  (cytosol)
   Genes: dmr:Deima_3079

7. CGT (rxn34671_c), EC 2.6.1.1, 2.6.1.3
   Mercaptopyruvate + L-Glutamate <=> L-Cysteine + 2-Oxoglutarate  (cytosol)
   Genes: dmr:Deima_3079

8. Cysteine Dioxygenase (rxn34672_c), EC 1.13.11.20
   O2 + L-Cysteine <=> H+ + 3-Sulfinoalanine  (cytosol)
   Genes: msd:MYSTI_00948

9. O-Acetyl-L-Homoserine Succinate-Lyase (Adding Cysteine) (rxn33298_c), EC 2.5.1.48
   O-Acetyl-L-homoserine + L-Cysteine => Acetate + H+ + Cystathionine  (cytosol)
   Genes: mhad:B586_06990

10. O-Succinylhomoserine (Thiol)-Lyase (rxn28045_c), EC 2.5.1.48, 4.2.99.9
   L-Cysteine + O-Succinyl-L-homoserine => (2R)-2-azaniumyl-4-{[(2R)-2-azaniumyl-2-carboxylatoethyl]sulfanyl}butanoate + Succinate + H+  (cytosol)
   Genes: mhad:B586_06990

11. Beta-cystathionase (rxn30634_c), EC 4.4.1.8
   H2O + (2R)-2-azaniumyl-4-{[(2R)-2-azaniumyl-2-carboxylatoethyl]sulfanyl}butanoate => NH3 + Pyruvate + Homocysteine  (cytosol)
   Genes: mmi:MMAR_3453 or fia:NA23_01565

12. ADENOSYLHOMOCYSTEINASE-RXN (rxn33400_c), EC 3.3.1.1
   H2O + S-Adenosyl-homocysteine <=> Homocysteine + Adenosine  (cytosol)
   Genes: stl:stu0293 or mkn:MKAN_21270

13. S-Adenosyl-L-methionine:L-homocysteine S-methyltransferase (rxn00452_c), EC 2.1.1.10
   S-Adenosyl-L-methionine + Homocysteine => S-Adenosyl-homocysteine + L-Methionine + H+  (cytosol)
   Genes: mcz:BN45_50841

14. S-Adenosyl-L-homocysteine homocysteinylribohydrolase (rxn00143_c), EC 3.2.2.9
   H2O + S-Adenosyl-homocysteine <=> S-Ribosylhomocysteine + Adenine  (cytosol)
   Genes: pos:DT070_17345 or mtl:CCDC5180_0082

15. S-Methyl-5'-Thioadenosine:Phosphate S-Methyl-5-Thio-Alpha-D-Ribosyl-Transferase (rxn01022_c), EC 2.4.2.28
   methylthioribose-1-phosphate + Adenine => 5-Methylthioadenosine + Phosphate  (cytosol)
   Genes: tmr:Tmar_1098 or mcx:BN42_20273

16. 5'-methylthioadenosine nucleosidase (rxn30734_c), EC 3.2.2.16, 3.2.2.9
   H2O + 5-Methylthioadenosine <=> 5-Methylthio-D-ribose + Adenine  (cytosol)
   Genes: pos:DT070_17345 or mtl:CCDC5180_0082

17. Putrescine Aminopropyltransferase (rxn28988_c), EC 2.5.1.16
   S-Adenosylmethioninamine + Putrescine <=> H+ + 5-Methylthioadenosine + Spermidine  (cytosol)
   Genes: mir:OCQ_34300

18. S-Adenosylmethioninamine:Spermidine 3-Aminopropyltransferase (rxn34576_c), EC 2.5.1.16, 2.5.1.22
   H+ + 5-Methylthioadenosine + Spermine <=> Spermidine + S-Adenosylmethioninamine  (cytosol)
   Genes: mir:OCQ_34300

19. S-(5-deoxy-D-ribos-5-yl)-L-homocysteine homocysteine-lyase[(4S)-4,5-dihydroxypentan-2,3-dione-forming] (rxn14169_c), EC 4.4.1.21
   S-Ribosylhomocysteine => N-(3-Oxododecanoyl)homoserine lactone + Homocysteine  (cytosol)
   Genes: mhad:B586_06430

20. 5-Methyltetrahydrofolate:L-homocysteine S-methyltransferase (rxn35345_c), EC 2.1.1.13
   5-Methyltetrahydrofolate + Homocysteine <=> L-Methionine + Tetrahydrofolate  (cytosol)
   Genes: mmm:W7S_11480 or ido:I598_0417 or daa:AKL17_2636

21. Methionine Adenosyltransferase (rxn28979_c), EC 2.5.1.6
   L-Methionine + H2O + ATP => Phosphate + PPi + S-Adenosyl-L-methionine + H+  (cytosol)
   Genes: mce:MCAN_14081

22. DNA (cytosine-5-)-methyltransferase (rxn35283_c), EC 2.1.1.37
   DNA cytosine + S-Adenosyl-L-methionine <=> DNA 5-methylcytosine + S-Adenosyl-homocysteine + H+  (cytosol)
   Genes: ank:AnaeK_3948

23. L-methionine:oxidized-thioredoxin S-oxidoreductase (rxn06077_c), EC 1.8.4.13, 1.8.4.14
   H2O + L-Methionine + trdox <=> L-Methionine S-oxide + trdrd  (cytosol)
   Genes: mox:DAMO_1723

24. 5-Methyltetrahydropteroyltriglutamate---Homocysteine S-Methyltransferase (rxn35284_c), EC 2.1.1.14
   Homocysteine + 5-Methyltetrahydropteroyltri-L-glutamate => L-Methionine + Tetrahydropteroyltri-L-glutamate  (cytosol)
   Genes: mtub:MT7199_1161

25. L-Cysteine Hydrogen-Sulfide-Lyase (Deaminating; Pyruvate-Forming) (rxn33352_c), EC 4.1.99.1, 4.4.1.1, 4.4.1.28
   H2O + L-Cysteine => NH3 + Pyruvate + H+ + H2S  (cytosol)
   Genes: mmi:MMAR_3453 or fia:NA23_01565

26. Cysteine Synthase (rxn32343_c), EC 2.5.1.47, 2.5.1.65
   H2S + O-Acetyl-L-serine => Acetate + L-Cysteine  (cytosol)
   Genes: pfla:Pflav_073950 or nfa:PNF1_240 or mkn:MKAN_04640 or mmi:MMAR_5173

27. O-Acetyl-L-Homoserine:Hydrogen Sulfide S-(3-Amino-3-Carboxypropyl)Transferase (rxn35281_c), EC 2.5.1.49, 4.2.99.10
   H2S + O-Acetyl-L-homoserine => Acetate + Homocysteine  (cytosol)
   Genes: mtu:Rv3340

28. L-Serine hydro-lyase (deaminating) (rxn00426_c), EC 4.3.1.17
   L-Serine <=> Dehydroalanine + H2O  (cytosol)
   Genes: rop:ROP_15050

29. Homoserine O-Succinyltransferase (rxn33981_c), EC 2.3.1.46
   Succinyl-CoA + L-Homoserine => CoA + O-Succinyl-L-homoserine  (cytosol)
   Genes: mcz:BN45_60385

30. METBALT-RXN (rxn27994_c), EC 2.5.1.48, 4.3.1.-
   O-Succinyl-L-homoserine + H2O => NH3 + Succinate + H+ + 2-Oxobutyrate  (cytosol)
   Genes: mhad:B586_06990

31. Acetyl-CoA:L-homoserine O-acetyltransferase (rxn01303_c), EC 2.3.1.31
   Acetyl-CoA + L-Homoserine => CoA + O-Acetyl-L-homoserine  (cytosol)
   Genes: mcz:BN45_60385

32. D-Cysteine Desulfhydrase (rxn32748_c), EC 4.4.1.15
   D-Cysteine + H2O => NH3 + Pyruvate + H+ + H2S  (cytosol)
   Genes: mmi:MMAR_2945

33. Serine Acetyltransferase (rxn27109_c), EC 2.3.1.30
   Acetyl-CoA + L-Serine <=> CoA + O-Acetyl-L-serine  (cytosol)
   Genes: mhad:B586_09390

Genes: dmr:Deima_3079, msd:MYSTI_00948, tmr:Tmar_1098, mcx:BN42_20273, mce:MCAN_14081, mshg:MSG_01152, rop:ROP_30000, bri:FDF13_08965, mfj:MFLOJ_42530, mfj:MFLOJ_58600, pfla:Pflav_073950, nfa:PNF1_240, mkn:MKAN_04640, mmi:MMAR_5173, mhad:B586_06990, mox:DAMO_1723, stl:stu0293, mkn:MKAN_21270, mtu:Rv3340, mmi:MMAR_3453, fia:NA23_01565, mcz:BN45_50841, pos:DT070_17345, mtl:CCDC5180_0082, mmm:W7S_11480, ido:I598_0417, daa:AKL17_2636, mir:OCQ_34300, mhad:B586_07795, ank:AnaeK_3948, mbac:BN1209_0654, rop:ROP_15050, mtub:MT7199_1161, mcz:BN45_60385, mhad:B586_06430, mmi:MMAR_2945, mhad:B586_09390